Organism: Vagococcus carniphilus. Proteins placed by automatic annotation (unreviewed entries).

Sub-pathway: glutathione from L-cysteine and L-glutamate
Step 1 of 2: glutamate--cysteine ligase (EC 6.3.2.2); glutathione synthase (EC 6.3.2.3). Genes: gshAB (CBF28_07430, A0A430B3K7)
  L-cysteine + L-glutamate + ATP = gamma-L-glutamyl-L-cysteine + ADP + phosphate + H(+) [RHEA:13285]
  gamma-L-glutamyl-L-cysteine + glycine + ATP = glutathione + ADP + phosphate + H(+) [RHEA:13557]

Pathway: glutathione biosynthesis (sulfur metabolism) in Vagococcus carniphilus.
